Protein biosynthesis > organelle machinery > mitochondrial ribosome > small ribosomal subunit proteome > component mtRPS2
Marchantia polymorpha, MapMan bin assignment (PLAZA 5.0)

Identifier: 17.7.1.2.1
Parent bin: Protein biosynthesis > organelle machinery > mitochondrial ribosome > small ribosomal subunit proteome

Genes assigned to this bin (2):
- Mapoly0094s0061
- Mapoly0051s0114
